Organism: Fonsecaea multimorphosa CBS 102226. Proteins placed by automatic annotation (unreviewed entries).

Member: pyruvate, water dikinase (EC 2.7.9.2). Genes: Z520_03881 (A0A0D2HE80)
  pyruvate + ATP + H2O = phosphoenolpyruvate + AMP + phosphate + 2 H(+) [RHEA:11364]
Member: triose-phosphate isomerase (EC 5.3.1.1). Genes: Z520_10759 (A0A0D2I8R0), Z520_00875 (A0A0D2KDJ7)
  D-glyceraldehyde 3-phosphate = dihydroxyacetone phosphate [RHEA:18585]
Member: phosphoenolpyruvate carboxykinase (ATP) (EC 4.1.1.49). Genes: Z520_11699 (A0A0D2GT61)
  oxaloacetate + ATP = phosphoenolpyruvate + ADP + CO2 [RHEA:18617]
Member: pyruvate carboxylase (EC 6.4.1.1). Genes: Z520_06688 (A0A0D2H7X8)
  hydrogencarbonate + pyruvate + ATP = oxaloacetate + ADP + phosphate + H(+) [RHEA:20844]

Pathway: gluconeogenesis (carbohydrate biosynthesis) in Fonsecaea multimorphosa CBS 102226.
